Organism: Arabidopsis thaliana Ler
Source: LerCyc enzyme list, placed on PMN pathways by enzyme name (computationally predicted pathway/genome database)

Reactions in order:
1. UDP-α-D-galactose <=> UDP-α-D-glucose (EC 5.1.3.2)
   enzyme: UDP-glucose 4-epimerase, encoded by GENE-AXX17_ATUG04210, GENE-AXX17_AT1G57950, GENE-AXX17_AT1G56590, GENE-AXX17_AT4G12350, GENE-AXX17_AT1G13190, GENE-AXX17_AT4G27710, GENE-AXX17_AT3G06380
   follows step 4
2. β-D-galactopyranose => α-D-galactopyranose (EC 5.1.3.3)
   enzyme: aldose 1-epimerase, encoded by GENE-AXX17_AT3G00300, GENE-AXX17_AT3G19010, GENE-AXX17_AT3G41780, GENE-AXX17_AT5G14630
3. α-D-galactopyranose + ATP => H+ + α-D-galactose 1-phosphate + ADP (EC 2.7.1.6)
   enzyme: galactokinase, encoded by GENE-AXX17_AT3G06380
4. UDP-α-D-glucose + α-D-galactose 1-phosphate => UDP-α-D-galactose + α-D-glucopyranose 1-phosphate (EC 2.7.7.12)
   no enzyme is linked to this step in the database
   follows step 1
5. α-D-glucopyranose 1-phosphate <=> D-glucopyranose 6-phosphate (EC 5.4.2.2)
   enzyme: phosphoglucomutase, encoded by GENE-AXX17_AT5G17230, GENE-AXX17_AT1G64910, GENE-AXX17_AT1G65000, GENE-AXX17_AT1G24380, GENE-AXX17_AT5G50680

Genes (16): GENE-AXX17_ATUG04210, GENE-AXX17_AT1G57950, GENE-AXX17_AT1G56590, GENE-AXX17_AT4G12350, GENE-AXX17_AT1G13190, GENE-AXX17_AT4G27710, GENE-AXX17_AT3G06380, GENE-AXX17_AT3G00300, GENE-AXX17_AT3G19010, GENE-AXX17_AT3G41780, GENE-AXX17_AT5G14630, GENE-AXX17_AT5G17230, GENE-AXX17_AT1G64910, GENE-AXX17_AT1G65000, GENE-AXX17_AT1G24380, GENE-AXX17_AT5G50680

The pathway described above is: D-galactose degradation I (Leloir pathway)

Identifier: PWY-6317
Synonyms: Leloir pathway
Pathway class: Galactose Degradation
Linked pathways: β-D-galactopyranose -> lactose degradation III; α-D-glucopyranose 1-phosphate -> glucose and glucose-1-phosphate degradation; D-glucopyranose 6-phosphate -> glycolysis I (from glucose 6-phosphate)
Evidence in the reference record: experimental

Summary (from the reference record of this pathway):
Summary from MetaCyc: The enzymes of the Leloir pathway (here named galactose degradation I (Leloir pathway)) catalyze the conversion of D-galactose to the more metabolically versatile D-glucopyranose 6-phosphate. This pathway is required since galactose itself cannot be used for glycolysis directly. In most organisms five enzymes are required to catalyze this conversion: a galactose-1-epimerase, a galactokinase, a galactose-1-phosphate uridylyltransferase, a UDP-glucose 4-epimerase, and a β-phosphoglucomutase. Galactose-1-epimerase participates by producing the galactokinase substrate α-D-galactose from its β-anomer [PMID 8647345]. The only product of this pathway is β-D-glucose 6-phosphate. The other product, UDP-α-D-glucose, is consumed by galactose-1-phosphate uridylyltransferase, forming a cycle. The cycle requires an initial amount of UDP-α-D-glucose, which is produced by EC 2.7.7.9, UTP—glucose-1-phosphate uridylyltransferase. The only difference between this pathway and the one described in D-galactose degradation V (Leloir pathway) is at the end of the pathway. Here α-D-glucose 1-phosphate first mutarotates spontaneously to form β-D-glucose 1-phosphate, which is converted to β-D-glucose 6-phosphate by EC 5.4.2.6, β-phosphoglucomutase. In D-galactose degradation V (Leloir pathway) α-D-glucose 1-phosphate is converted directly to D-glucopyranose 6-phosphate by the action of EC 5.4.2.2, phosphoglucomutase (α-D-glucose-1,6-bisphosphate-dependent) or EC 5.4.2.5, phosphoglucomutase (glucose-cofactor).
